Organism: Rattus norvegicus

Function:
Cytokine that stimulates the growth and differentiation of hematopoietic precursor cells from various lineages, including granulocytes, macrophages, eosinophils and erythrocytes.

Enzyme or complex: Granulocyte-macrophage colony-stimulating factor (Csf2, UniProt P48750)